EMBL GEMs Devosia psychrophila Cr7 05: Reactions with no subsystem
Organism: Devosia psychrophila Cr7 05
15 reactions and 8 genes.

- NAD+ + 1-Propanol <=> H+ + NADH + Propanal in the cytosol. Alcohol dehydrogenase (propanol) (EC 1.1.1.202), encoded by WP_046171710.1.
- Glutaredoxin (oxidized) + 2 Reduced glutathione => Glutaredoxin (reduced) + Oxidized glutathione in the cytosol. Glutaredoxin reductase (EC 1.8.4.2), encoded by WP_046170408.1 or WP_046171974.1.
- 2 Reduced glutathione + S-Sulfo-L-cysteine <=> L-Cysteine + Oxidized glutathione + H+ + Sulfite in the cytosol. SCYSSL, no gene assigned.
- 0.000215957 10-Formyltetrahydrofolate + 0.497466 L-Alanine + 0.000215957 S-Adenosyl-L-methionine + 0.286451 L-Arginine + 0.233442 L-Asparagine + 0.233442 L-Aspartate + 52.4155 ATP + 0.00504062 Calcium + 0.00504062 Chloride + 0.000557809 CoA + 9.68419e-05 Co2+ + 0.129292 CTP + 0.000686609 Cu2+ + 0.0886878 L-Cysteine + 0.0253397 DATP + 0.0261638 DCTP + 0.0261638 DGTP + 0.0253397 DTTP + 0.000215957 FAD + 0.00650293 Fe2+ + 0.00756142 Fe3+ + 0.254849 L-Glutamine + 0.254849 L-Glutamate + 0.59329 Glycine + 0.208303 GTP + 47.0666 H2O + 0.0917461 L-Histidine + 0.281354 L-Isoleucine + 0.189029 Potassium + 0.436303 L-Leucine + 0.332324 L-Lysine + 0.148832 L-Methionine + 0.00840103 Magnesium + 0.000215957 5,10-Methylenetetrahydrofolate + 0.000669178 Mn2+ + 9.68419e-05 Menaquinol 8 + 0.00177318 NAD+ + 0.000432883 NADP+ + 0.179414 L-Phenylalanine + 0.214074 L-Proline + 0.000215957 Pyridoxal 5'-phosphate + 0.000215957 Riboflavin + 0.208977 L-Serine + 0.004201 Sulfate + 0.000215957 5,6,7,8-Tetrahydrofolate + 0.000215957 Thiamine diphosphate + 0.245675 L-Threonine + 0.0550478 L-Tryptophan + 0.133541 L-Tyrosine + 0.0968419 Undecaprenyl-diphospho-N-acetylmuramoyl-(N-acetylglucosamine)-L-ala-D-glu-meso-2,6-diaminopimeloyl-D-ala-D-ala + 0.139553 UTP + 0.409798 L-Valine + 0.000330231 Zinc => 52.2462 ADP + 52.2462 H+ + 52.242 Phosphate + 0.749462 Diphosphate in the cytosol. Biomass reaction, no gene assigned.
- 4-Hydroxy-2-oxopentanoate => Acetaldehyde + Pyruvate in the cytosol. HOPNTAL3 (EC 4.1.3.39), no gene assigned.
- 5-Formamido-1-(5-phospho-D-ribosyl)imidazole-4-carboxamide => H2O + IMP in the cytosol. IMP cyclohydrolase (EC 3.5.4.10), encoded by WP_046172424.1.
- (S)-2-Acetolactate + H+ + NADPH => (R)-2,3-Dihydroxy-3-methylbutanoate + NADP+ in the cytosol. Acetohydroxy acid isomeroreductase (EC 1.1.1.86), encoded by WP_046171118.1.
- 3-Oxohexanoyl-CoA + CoA => Acetyl-CoA + Butanoyl-CoA in the cytosol. 3-ketoacyl-CoA thiolase (EC 2.3.1.9), encoded by WP_046170336.1.
- 3-Oxooctanoyl-CoA + CoA => Acetyl-CoA + Hexanoyl-CoA (n-C6:0CoA) in the cytosol. 3-ketoacyl-CoA thiolase (EC 2.3.1.9), encoded by WP_046170336.1.
- 3-Oxodecanoyl-CoA + CoA => Acetyl-CoA + Octanoyl-CoA (n-C8:0CoA) in the cytosol. 3-ketoacyl-CoA thiolase (EC 2.3.1.9), encoded by WP_046170336.1.
- 3-Oxododecanoyl-CoA + CoA => Acetyl-CoA + Decanoyl-CoA (n-C10:0CoA) in the cytosol. 3-ketoacyl-CoA thiolase (EC 2.3.1.9), encoded by WP_046170336.1.
- 3-Oxotetradecanoyl-CoA + CoA => Acetyl-CoA + Dodecanoyl-CoA (n-C12:0CoA) in the cytosol. 3-ketoacyl-CoA thiolase (EC 2.3.1.9), encoded by WP_046170336.1.
- 3-Oxohexadecanoyl-CoA + CoA => Acetyl-CoA + Tetradecanoyl-CoA (n-C14:0CoA) in the cytosol. 3-ketoacyl-CoA thiolase (EC 2.3.1.9), encoded by WP_046170336.1.
- 3-Phospho-D-glyceroyl phosphate + ADP <=> 3-Phospho-D-glycerate + ATP in the cytosol. Phosphoglycerate kinase, encoded by WP_046173109.1.
- D-Fructose => D-Glucose in the cytosol. Xylose isomerase (EC 5.3.1.5), encoded by WP_046172583.1.

Genes: WP_046171710.1, WP_046170408.1, WP_046171974.1, WP_046172424.1, WP_046171118.1, WP_046170336.1, WP_046173109.1, WP_046172583.1